A KEGG organism pathway
Organism: Micrococcus yunnanensis (Prokaryotes > Bacteria > Actinomycetota > Micrococcus)
The steps and any description are KEGG's general ones. This genome's genes are matched to them by orthology.
Only part of this genome's gene assignments is listed here.

Reaction sequence 1 (genes listed for only part of it):
Step 1: GTP => 2,5-Diamino-6-(5-phospho-D-ribosylamino)pyrimidin-4(3H)-one. GTP + 4 H2O <=> Formate + 2,5-Diamino-6-(5-phospho-D-ribosylamino)pyrimidin-4(3H)-one + 2 Orthophosphate (R00425, EC 3.5.4.25). Catalysed by 3,4-dihydroxy 2-butanone 4-phosphate synthase / GTP cyclohydrolase II: M8233_05060.
Step 2: 2,5-Diamino-6-(5-phospho-D-ribosylamino)pyrimidin-4(3H)-one => 5-Amino-6-(5'-phosphoribosylamino)uracil. 2,5-Diamino-6-(5-phospho-D-ribosylamino)pyrimidin-4(3H)-one + H2O <=> 5-Amino-6-(5'-phosphoribosylamino)uracil + Ammonia (R03459, EC 3.5.4.26). Catalysed by diaminohydroxyphosphoribosylaminopyrimidine deaminase / 5-amino-6-(5-phosphoribosylamino)uracil reductase: ribD (M8233_05050).
Step 3: 5-Amino-6-(5'-phosphoribosylamino)uracil => 5-Amino-6-(5'-phospho-D-ribitylamino)uracil. 5-Amino-6-(5'-phospho-D-ribitylamino)uracil + NADP+ <=> 5-Amino-6-(5'-phosphoribosylamino)uracil + NADPH + H+ (R03458, EC 1.1.1.193). Catalysed by diaminohydroxyphosphoribosylaminopyrimidine deaminase / 5-amino-6-(5-phosphoribosylamino)uracil reductase: ribD.
Step 4: 5-Amino-6-(5'-phospho-D-ribitylamino)uracil => 5-Amino-6-(1-D-ribitylamino)uracil. Reaction R07280.
Step 5: New starting compound: D-Ribulose 5-phosphate => L-3,4-Dihydroxybutan-2-one 4-phosphate. D-Ribulose 5-phosphate <=> L-3,4-Dihydroxybutan-2-one 4-phosphate + Formate (R07281, EC 4.1.99.12). Catalysed by 3,4-dihydroxy 2-butanone 4-phosphate synthase / GTP cyclohydrolase II: M8233_05060.
Step 6: 5-Amino-6-(1-D-ribitylamino)uracil + L-3,4-Dihydroxybutan-2-one 4-phosphate => 6,7-Dimethyl-8-(D-ribityl)lumazine. 5-Amino-6-(1-D-ribitylamino)uracil + L-3,4-Dihydroxybutan-2-one 4-phosphate <=> 6,7-Dimethyl-8-(D-ribityl)lumazine + 2 H2O + Orthophosphate (R04457, EC 2.5.1.78). Catalysed by 6,7-dimethyl-8-ribityllumazine synthase: ribH (M8233_05065).
Step 7: 6,7-Dimethyl-8-(D-ribityl)lumazine => Riboflavin. 2 6,7-Dimethyl-8-(D-ribityl)lumazine <=> Riboflavin + 5-Amino-6-(1-D-ribitylamino)uracil (R00066, EC 2.5.1.9). Catalysed by riboflavin synthase: M8233_05055.
Step 8: Riboflavin => FMN. ATP + Riboflavin <=> ADP + FMN (R00549, EC 2.7.1.26). Catalysed by riboflavin kinase / FMN adenylyltransferase: M8233_03265.
Step 9: FMN => FAD. ATP + FMN <=> Diphosphate + FAD (R00161, EC 2.7.7.2). Catalysed by riboflavin kinase / FMN adenylyltransferase: M8233_03265.

Further reactions:
FMN => Reduced FMN. Reduced FMN + NADP+ <=> FMN + NADPH + H+ (R05706, EC 1.5.1.38). Catalysed by FMN reductase: M8233_03445.

This pathway is Riboflavin metabolism - Micrococcus yunnanensis.
KEGG pathway myu00740
Class: Metabolism > Metabolism of cofactors and vitamins
